A KEGG organism pathway
Organism: Nitrosotalea devaniterrae (Prokaryotes > Archaea > Nitrososphaerota > Nitrosotalea)
Derived from the reference map by orthology, which does not show that the pathway is active here.

[Reactions]
  Acetyl-CoA => Malonyl-CoA. ATP + Acetyl-CoA + HCO3- <=> ADP + Orthophosphate + Malonyl-CoA (R00742, EC 6.4.1.2). Catalysed by acetyl-CoA/propionyl-CoA carboxylase: accC (NDEV_1834); acetyl-CoA/propionyl-CoA carboxylase: accB (NDEV_1835); biotin carboxyl carrier protein: accA (NDEV_1833).
  3-Oxopropanoate => 3-Hydroxypropanoate. 3-Hydroxypropanoate + NADP+ <=> 3-Oxopropanoate + NADPH + H+ (R09289, EC 1.1.1.-). Catalysed by malonic semialdehyde reductase: NDEV_0889.
  3-Hydroxypropionyl-CoA => Propenoyl-CoA. 3-Hydroxypropionyl-CoA <=> Propenoyl-CoA + H2O (R03045, EC 4.2.1.116). Catalysed by 3-hydroxypropionyl-coenzyme A dehydratase: crt (NDEV_0058), hpcD (NDEV_1640).
  Propanoyl-CoA => (S)-Methylmalonyl-CoA. ATP + Propanoyl-CoA + HCO3- <=> ADP + Orthophosphate + (S)-Methylmalonyl-CoA (R01859, EC 6.4.1.3). Catalysed by acetyl-CoA/propionyl-CoA carboxylase: accC; acetyl-CoA/propionyl-CoA carboxylase: accB; biotin carboxyl carrier protein: accA.
  (S)-Methylmalonyl-CoA => (R)-Methylmalonyl-CoA. (R)-Methylmalonyl-CoA <=> (S)-Methylmalonyl-CoA (R02765, EC 5.1.99.1). Catalysed by methylmalonyl-CoA/ethylmalonyl-CoA epimerase: NDEV_0824, NDEV_1292.
  (R)-Methylmalonyl-CoA <=> Succinyl-CoA (R00833, EC 5.4.99.2). Catalysed by methylmalonyl-CoA mutase, N-terminal domain: mut (NDEV_0823); methylmalonyl-CoA mutase, C-terminal domain: NDEV_0821.
  Succinate <=> Fumarate. Quinone + Succinate <=> Hydroquinone + Fumarate (R02164, EC 1.3.5.1). Catalysed by succinate dehydrogenase flavoprotein subunit: sdhA (NDEV_1847); succinate dehydrogenase iron-sulfur subunit: sdhB (NDEV_1844); succinate dehydrogenase cytochrome b subunit: sdhC (NDEV_1846); succinate dehydrogenase membrane anchor subunit: sdhD (NDEV_1845).
  4-Hydroxybutyryl-CoA => Crotonoyl-CoA. 4-Hydroxybutyryl-CoA <=> Crotonoyl-CoA + H2O (R10782, EC 4.2.1.120). Catalysed by 4-hydroxybutyryl-CoA dehydratase / vinylacetyl-CoA-Delta-isomerase: hcd (NDEV_0181).
  Crotonoyl-CoA => (S)-3-Hydroxybutanoyl-CoA. (S)-3-Hydroxybutanoyl-CoA <=> Crotonoyl-CoA + H2O (R03026, EC 4.2.1.17). Catalysed by enoyl-CoA hydratase / 3-hydroxyacyl-CoA dehydrogenase: hbd (NDEV_1057).
  (S)-3-Hydroxybutanoyl-CoA => Acetoacetyl-CoA. (S)-3-Hydroxybutanoyl-CoA + NAD+ <=> Acetoacetyl-CoA + NADH + H+ (R01975, EC 1.1.1.35). Catalysed by enoyl-CoA hydratase / 3-hydroxyacyl-CoA dehydrogenase: hbd.
  Acetoacetyl-CoA => Acetyl-CoA. 2 Acetyl-CoA <=> CoA + Acetoacetyl-CoA (R00238, EC 2.3.1.9). Catalysed by acetyl-CoA C-acetyltransferase: NDEV_1024, NDEV_1984.
  Acetyl-CoA => Pyruvate. 2 Reduced ferredoxin + Acetyl-CoA + CO2 + 2 H+ <=> 2 Oxidized ferredoxin + Pyruvate + CoA (R01196, EC 1.2.7.11). Catalysed by 2-oxoglutarate/2-oxoacid ferredoxin oxidoreductase subunit alpha: korA (NDEV_0366); 2-oxoglutarate/2-oxoacid ferredoxin oxidoreductase subunit beta: korB (NDEV_0367).
  Oxaloacetate => (S)-Malate. (S)-Malate + NAD+ <=> Oxaloacetate + NADH + H+ (R00342, EC 1.1.1.37). Catalysed by malate dehydrogenase: mdh (NDEV_0298).
  Succinate => Succinyl-CoA. ATP + Succinate + CoA <=> ADP + Orthophosphate + Succinyl-CoA (R00405, EC 6.2.1.5). Catalysed by succinyl-CoA synthetase alpha subunit: sucD (NDEV_0829); succinyl-CoA synthetase beta subunit: sucC (NDEV_0830).
  Succinyl-CoA => 2-Oxoglutarate. 2 Reduced ferredoxin + Succinyl-CoA + CO2 + 2 H+ <=> 2 Oxidized ferredoxin + 2-Oxoglutarate + CoA (R01197, EC 1.2.7.11, 1.2.7.3). Catalysed by 2-oxoglutarate/2-oxoacid ferredoxin oxidoreductase subunit alpha: korA; 2-oxoglutarate/2-oxoacid ferredoxin oxidoreductase subunit beta: korB.
  Isocitrate => cis-Aconitate. Isocitrate <=> cis-Aconitate + H2O (R01900, EC 4.2.1.3). Catalysed by aconitate hydratase: aco (NDEV_1748).
  cis-Aconitate => Citrate. Citrate <=> cis-Aconitate + H2O (R01325, EC 4.2.1.3). Catalysed by aconitate hydratase: aco.
  10-Formyltetrahydrofolate => 5,10-Methenyltetrahydrofolate. 5,10-Methenyltetrahydrofolate + H2O <=> 10-Formyltetrahydrofolate + H+ (R01655, EC 3.5.4.9). Catalysed by methylenetetrahydrofolate dehydrogenase (NADP+) / methenyltetrahydrofolate cyclohydrolase: folD (NDEV_0865).
  5,10-Methenyltetrahydrofolate => 5,10-Methylenetetrahydrofolate. 5,10-Methylenetetrahydrofolate + NADP+ <=> 5,10-Methenyltetrahydrofolate + NADPH (R01220, EC 1.5.1.5). Catalysed by methylenetetrahydrofolate dehydrogenase (NADP+) / methenyltetrahydrofolate cyclohydrolase: folD.
  3-Hydroxypropanoate => 3-Hydroxypropionyl-CoA. 3-Hydroxypropionyl-CoA + Orthophosphate + ADP <=> 3-Hydroxypropanoate + CoA + ATP (R03157, EC 6.2.1.-). Catalysed by 3-hydroxypropionyl-CoA synthetase (ADP-forming): acsA (NDEV_1639).
  4-Hydroxybutanoic acid => 4-Hydroxybutyryl-CoA. 4-Hydroxybutanoic acid + ATP + CoA <=> 4-Hydroxybutyryl-CoA + ADP + Orthophosphate (R10758, EC 6.2.1.56). Catalysed by 4-hydroxybutyrate---CoA ligase (ADP-forming): hbcS (NDEV_0180).
  Acetate => Acetyl-CoA. ATP + Acetate + CoA <=> AMP + Diphosphate + Acetyl-CoA (R00235, EC 6.2.1.1). Catalysed by acetyl-CoA synthetase: acsA (NDEV_0733).

Name of this pathway: Carbon fixation pathways in prokaryotes - Nitrosotalea devaniterrae
KEGG pathway ndv00720
Class: Metabolism > Energy metabolism
